Ascorbate and aldarate metabolism in Selaginella moellendorffii
Subsystem of Path2Models BMID000000141431, a genome-scale metabolic model of Selaginella moellendorffii. It holds 19 reactions and 33 genes.
The model assigns no subsystems; reactions are grouped by the KEGG pathway of their KEGG reaction, so a group may be only a fragment of its pathway. Arrows are two-way because the pipeline did not curate directions.

reaction | equation | compartment | EC | gene rule | PMID
2,5-dioxopentanoate:NADP+ 5-oxidoreductase | H2O + NADP(+) + 2,5-dioxopentanoate <-> 2 H(+) + 2-oxoglutarate + NADPH | intracellular | 1.2.1.-, 1.2.1.26, 1.2.1.3 | LOC9653654 or LOC9658150 | -
GDP-mannose 3,5-epimerase | GDP-alpha-D-mannose <-> GDP-beta-L-galactose | intracellular | 5.1.3.18 | LOC9639782 or LOC9663260 | -
R07678 | H(+) + GDP-beta-L-galactose + phosphate <-> H(+) + GDP(2-) + L-galactose 1-phosphate(2-) | intracellular | 2.7.7.69 | LOC9649131 or LOC9637938 | -
R07674 | H2O + L-galactose 1-phosphate(2-) <-> L-galactopyranose + phosphate | intracellular | 3.1.3.- | LOC9653510 | -
L-galactose:NAD+ 1-oxidoreductase | H(+) + NADH(2-) + L-galactono-1,4-lactone <-> L-galactopyranose + NAD(+) | intracellular | 1.1.1.122, 1.1.1.316 | LOC9649204 or LOC9659771 | -
UDP-glucose:NAD+ 6-oxidoreductase | H2O + UDP-D-glucose(2-) + 2 NAD(+) <-> 3 H(+) + 2 NADH(2-) + UDP-alpha-D-glucuronate(3-) | intracellular | 1.1.1.22 | LOC9642991 or LOC9652040 | -
NADH:monodehydroascorbate oxidoreductase | H(+) + NADH(2-) + 2 ascorbate <-> 2 ascorbate + NAD(+) | intracellular | 1.6.5.4 | LOC9655996 or LOC9662637 or LOC9658611 or LOC9646122 or LOC9650945 | -
R07679 | 2 H(+) + L-dehydroascorbate + 2 ferrocytochrome c <-> ascorbate + 2 ferricytochrome c | intracellular | 1.3.2.3 | LOC9649337 or LOC9637786 | -
L-Galactono-1,4-lactone:ferricytochrome-c oxidoreductase | 2 H(+) + ascorbate + 2 ferrocytochrome c <-> L-galactono-1,4-lactone + 2 ferricytochrome c | intracellular | 1.3.2.3 | LOC9649337 or LOC9637786 | -
L-Galactono-1,4-lactone:oxygen 3-oxidoreductase | H(+) + ascorbate + hydrogen peroxide <-> L-galactono-1,4-lactone + dioxygen | intracellular | 1.3.3.12 | LOC9649337 or LOC9637786 | -
myo-Inositol:oxygen oxidoreductase | H(+) + H2O + D-glucopyranuronate <-> myo-inositol + dioxygen | intracellular | 1.13.99.1 | LOC9658149 | -
L-ascorbate:oxygen oxidoreductase | 2 H2O + 2 L-dehydroascorbate <-> 2 ascorbate + dioxygen | intracellular | 1.10.3.3 | LOC9646590 or LOC9640544 | -
L-ascorbate:hydrogen-peroxide oxidoreductase | 2 H2O + L-dehydroascorbate <-> ascorbate + hydrogen peroxide | intracellular | 1.11.1.11, 1.11.1.7 | LOC9658180 or LOC9663292 or LOC9633540 or LOC9639824 or LOC9641706 or LOC9644576 or LOC9641756 or LOC9652487 | -
glutathione:dehydroascorbate oxidoreductase | ascorbate + glutathione disulfide(2-) <-> L-dehydroascorbate + 2 glutathione | intracellular | 1.8.5.1 | LOC9646590 or LOC9640544 | -
D-Glucuronolactone:NAD+ oxidoreductase | 3 H(+) + NADH(2-) + D-glucarate <-> D-glucurono-6,3-lactone + 2 H2O + NAD(+) | intracellular | 1.2.1.3 | LOC9642264 or LOC9631655 or LOC9653654 or LOC9658150 | -
UTP:1-phospho-alpha-D-glucuronate uridylyltransferase | H(+) + diphosphate(3-) + UDP-alpha-D-glucuronate(3-) <-> H(+) + 1-phosphonato-alpha-D-glucuronate(3-) + UTP (3-) | intracellular | 2.7.7.44, 2.7.7.64 | LOC9656630 | -
ATP:D-glucuronate 1-phosphotransferase | H(+) + 1-phosphonato-alpha-D-glucuronate(3-) + ADP <-> D-glucopyranuronate + ATP | intracellular | 2.7.1.43 | LOC9642420 | -
R07673 | GDP-beta-L-galactose <-> GDP-L-gulose | intracellular | 5.1.3.- | LOC9639782 or LOC9663260 | -
R07672 | GDP-alpha-D-mannose <-> GDP-L-gulose | intracellular | 5.1.3.-, 5.1.3.18 | LOC9639782 or LOC9663260 | -